One subsystem of Hydrogenophaga_aromaticivorans_glc_nh3 (FreilichLab/Supplementary_methanogenesis), a genome-scale metabolic model of Hydrogenophaga aromaticivorans: 10 reactions and 6 genes.
The model file names no subsystems; reactions are grouped by the subsystem or pathway that their identifiers have in BiGG, VMH, KEGG or MetaCyc, so a group may be only a fragment of its pathway.

1. Succinyl CoA 2 3 4 5 tetrahydropyridine 2 6 dicarboxylate N succinyltransferase, EC 2.3.1.117
   N-Succinyl-L-2-amino-6-oxopimelate + CoA -> Succinyl-CoA + tetrahydrodipicolinate + H2O  (cytosol_0)
   Genes: fig_6666666_941697_peg_1195

2. L-2-Aminoadipate:2-oxoglutarate aminotransferase, EC 2.6.1.39
   2-Oxoglutarate + L-2-Aminoadipate <-> L-Glutamate + 2-Oxoadipate  (cytosol_0)
   Genes: fig_6666666_941697_peg_230

3. 2,3,4,5-Tetrahydrodipicolinate:NADP+ oxidoreductase, EC 1.3.1.26
   Dihydrodipicolinate + H+ + NADPH -> tetrahydrodipicolinate + NADP  (cytosol_0)

4. N-Succinyl-LL-2,6-diaminoheptanedioate amidohydrolase, EC 3.5.1.18
   H2O + N-Succinyl-L-2,6-diaminopimelate <-> Succinate + LL-2,6-Diaminopimelate  (cytosol_0)
   Genes: fig_6666666_941697_peg_1197

5. LL-2,6-Diaminoheptanedioate 2-epimerase, EC 5.1.1.7
   LL-2,6-Diaminopimelate <-> meso-2,6-Diaminopimelate  (cytosol_0)
   Genes: fig_6666666_941697_peg_128

6. UDP N acetylmuramoyl L alanyl D glutamate L meso 2 6 diaminoheptanedioate gamma ligase ADP forming, EC 6.3.2.13
   meso-2,6-Diaminopimelate + ATP + UDP-N-acetylmuramoyl-L-alanyl-D-glutamate -> H+ + Phosphate + ADP + UDP-N-acetylmuramoyl-L-alanyl-D-gamma-glutamyl-meso-2-6-diaminopimelate  (cytosol_0)

7. UDP N acetylmuramoyl L alanyl D glutamyl meso 2 6 diaminoheptanedioate D alanyl D alanine ligaseADP forming, EC 6.3.2.10, 6.3.2.15
   Ala-Ala + ATP + UDP-N-acetylmuramoyl-L-alanyl-D-gamma-glutamyl-meso-2-6-diaminopimelate -> H+ + Phosphate + ADP + UDP-N-acetylmuramoyl-L-alanyl-D-glutamyl-6-carboxy-L-lysyl-D-alanyl- D-alanine  (cytosol_0)

8. meso 2 6 diaminoheptanedioate carboxy lyase L lysine forming, EC 4.1.1.20
   H+ + meso-2,6-Diaminopimelate -> L-Lysine + CO2  (cytosol_0)
   Genes: fig_6666666_941697_peg_2328

9. acetyl CoA 2 oxoglutarate C acetyltransferase thioester hydrolysing carboxymethyl forming, EC 2.3.3.14, 4.1.3.21
   Acetyl-CoA + 2-Oxoglutarate + H2O -> H+ + Homocitrate + CoA  (cytosol_0)
   Genes: fig_6666666_941697_peg_4757

10. rxn03012, EC 3.5.99.-
   L-2-Amino-6-oxopimelate -> H+ + tetrahydrodipicolinate + H2O  (cytosol_0)

Subsystem: Lysine biosynthesis